One subsystem of AGORA2 Veillonella magna DSM 19857, a genome-scale metabolic model of Veillonella magna DSM 19857, version 2.01: 18 reactions and 19 genes.

1. 5-deoxyadenosine nuclosidase
   5-Deoxyadenosine + Water => 5-deoxyribose + Adenine  (cytosol)

2. acetylglutamate kinase, EC 2.7.2.8
   N-acetyl-L-glutamate(2-) + ATP => N-acetyl-L-gamma-glutamyl phosphate(3-) + ADP  (cytosol)
   Genes: G344_RS0100030

3. acetylornithine transaminase, EC 2.6.1.11
   N(2)-acetyl-L-ornithine + 2-Oxoglutarate <=> 2-acetamido-5-oxopentanoate + L-glutamate  (cytosol)
   Genes: G344_RS0100035

4. glutamate 5-kinase, EC 2.7.2.11
   ATP + L-glutamate => ADP + L-Glutamate 5-phosphate  (cytosol)
   Genes: G344_RS0109885

5. Glutamate-5-semialdehyde dehydrogenase, reversible, EC 1.2.1.41
   L-Glutamate 5-phosphate + proton + Nicotinamide adenine dinucleotide phosphate - reduced <=> L-Glutamate 5-semialdehyde + Nicotinamide adenine dinucleotide phosphate + hydrogenphosphate  (cytosol)
   Genes: G344_RS0109880

6. Adenosylmethionine Decarboxylase, EC 4.1.1.50
   S-Adenosyl-L-methionine + proton => S-Adenosylmethioninamine + Carbon dioxide  (cytosol)
   Genes: G344_RS0105175

7. allophanate hydrolase, EC 3.5.1.54
   Allophanate + Water + 3 proton => 2 Carbon dioxide + 2 Ammonium  (cytosol)
   Genes: G344_RS10650 and G344_RS0104155

8. amidase, EC 3.5.1.4
   4-Guanidinobutanamide + Water => 4-Guanidinobutanoate + Ammonium  (cytosol)
   Genes: G344_RS0100790

9. amidase, EC 3.5.1.4
   Water + 2-Phenylacetamide => Ammonium + phenylacetate  (cytosol)
   Genes: G344_RS0100790

10. amidase, EC 3.5.1.4
   Acetamide + Water => Acetate + Ammonium  (cytosol)
   Genes: G344_RS0100790

11. amidase, EC 3.5.1.4
   Acrylamide + Water => acrylate + Ammonium  (cytosol)
   Genes: G344_RS0100790

12. arginine decarboxylase, EC 4.1.1.19
   L-arginine + proton => agmatinium(2+) + Carbon dioxide  (cytosol)
   Genes: G344_RS0107250

13. Carbamate kinase, EC 2.7.2.2
   ATP + Carbon dioxide + Ammonium <=> ADP + Carbamoyl phosphate + 2 proton  (cytosol)
   Genes: G344_RS0105425

14. L-Erythro-4-Hydroxyglutamate:2-Oxoglutarate Aminotransferase, EC 2.6.1.1
   2-Oxoglutarate + erythro-4-hydroxy-L-glutamate(1-) => 4-hydroxy-2-oxoglutarate(2-) + L-glutamate  (cytosol)
   Genes: G344_RS0102630 or G344_RS0105560 or G344_RS0100895 or G344_RS0108155 or G344_RS0109335 or G344_RS0105320

15. 5-Methylthioadenosine Phosphorylase, EC 2.4.2.28
   5-Methylthioadenosine + hydrogenphosphate => 5-Methylthio-5-deoxy-D-ribose 1-phosphate + Adenine  (cytosol)
   Genes: G344_RS0108560

16. 5-Methylthioribose-1-Phosphate Isomerase, EC 5.3.1.23
   5-Methylthio-5-deoxy-D-ribose 1-phosphate <=> 5-Methylthio-5-deoxy-D-ribulose 1-phosphate  (cytosol)
   Genes: G344_RS0108555

17. L-ProlineNADP+ 5-oxidoreductase, EC 1.5.1.2
   Nicotinamide adenine dinucleotide phosphate + L-proline <=> 1-Pyrroline-5-carboxylate + 2 proton + Nicotinamide adenine dinucleotide phosphate - reduced  (cytosol)
   Genes: G344_RS0101265

18. L-ProlineNAD+ 5-Oxidoreductase, EC 1.5.1.2, 1.5.99.8
   Nicotinamide adenine dinucleotide + L-proline => 1-Pyrroline-5-carboxylate + 2 proton + Nicotinamide adenine dinucleotide - reduced  (cytosol)
   Genes: G344_RS0101265

Genes: G344_RS0100030, G344_RS0100035, G344_RS0105175, G344_RS10650, G344_RS0104155, G344_RS0100790, G344_RS0107250, G344_RS0105425, G344_RS0102630, G344_RS0105560, G344_RS0100895, G344_RS0108155, G344_RS0109335, G344_RS0105320, G344_RS0109880, G344_RS0109885, G344_RS0108560, G344_RS0108555, G344_RS0101265

Subsystem: Arginine and proline metabolism